DUMP biosynthesis in Actinomyces glycerinitolerans

Class: Pyrimidine metabolism. Proteins placed by automatic annotation (unreviewed entries).

Sub-pathway: dUMP from dCTP
Step 1 of 1: dCTP deaminase (dUMP-forming) (EC 3.5.4.30). Genes: dcd (ACGLYG10_2070, A0A1M4S0R5)
  dCTP + 2 H2O = dUMP + NH4(+) + diphosphate [RHEA:19205]
